# Phosphotransferase system (PTS) - Paenibacillus rhizovicinus
KEGG pathway prz02060
Organism: Paenibacillus rhizovicinus (Prokaryotes > Bacteria > Bacilli > Paenibacillus)
Derived from the reference map by orthology, which does not show that the pathway is active here.
Class: Environmental Information Processing > Membrane transport

[Interactions and regulation (reference wiring, genes placed by orthology)]
- ptsP activates GZH47_28670 [ptsH] by phosphorylation.
- GZH47_28670 [ptsH] activates GZH47_28555 [ptsG] by phosphorylation.
- GZH47_28555 [ptsG] is linked to D-Glucose 6-phosphate (relation type not given).
- D-Glucose/D-Glucoside is linked to GZH47_28555 [ptsG] (relation type not given).

[Genes]
- GZH47_28670: HPr family phosphocarrier protein [K02784]
- ptsP (GZH47_28560): phosphoenolpyruvate--protein phosphotransferase [K08483; EC 2.7.3.9]
- GZH47_28555: PTS transporter subunit EIIC [K20118; EC 2.7.1.199]
